Organism: Marchantia polymorpha
Source: MapMan bin assignment (MapMan store resource 538)

Genes assigned to this bin (1):
- mapoly0102s0001

MapMan bin: Cell division > cytokinesis > phragmoplast microtubule organization > Kinesin-12-regulating protein kinase (TIO)
Identifier: 13.4.3.2
Parent bin: Cell division > cytokinesis > phragmoplast microtubule organization
